Inositol phosphate metabolism - Azonexus hydrophilus
KEGG pathway ahv00562
Organism: Azonexus hydrophilus (Prokaryotes > Bacteria > Betaproteobacteria > Azonexus)
Projected from a reference pathway through KEGG orthologs, so not all of it need apply to this organism.
Class: Metabolism > Carbohydrate metabolism

## Reactions
  1D-myo-Inositol 3-phosphate => myo-Inositol. 1D-myo-Inositol 3-phosphate + H2O <=> myo-Inositol + Orthophosphate (R01187, EC 3.1.3.25). Catalysed by myo-inositol-1(or 4)-monophosphatase: AADV58_08440.
  Inositol 1-phosphate => myo-Inositol. Inositol 1-phosphate + H2O <=> myo-Inositol + Orthophosphate (R01185, EC 3.1.3.25). Catalysed by myo-inositol-1(or 4)-monophosphatase: AADV58_08440.
  Glycerone phosphate => D-Glyceraldehyde 3-phosphate. D-Glyceraldehyde 3-phosphate <=> Glycerone phosphate (R01015, EC 5.3.1.1). Catalysed by triosephosphate isomerase (TIM): tpiA (AADV58_14350).
  myo-Inositol 4-phosphate => myo-Inositol. myo-Inositol 4-phosphate + H2O <=> myo-Inositol + Orthophosphate (R01186, EC 3.1.3.25). Catalysed by myo-inositol-1(or 4)-monophosphatase: AADV58_08440.
